EMBL GEMs Roseobacter litoralis Och 149: Threonine and Lysine Metabolism
Organism: Roseobacter litoralis Och 149
12 reactions and 15 genes.
The model file names no subsystems; reactions are grouped by the subsystem or pathway that their identifiers have in BiGG, VMH, KEGG or MetaCyc, so a group may be only a fragment of its pathway.

reaction | equation | compartment | EC | gene rule | PMID
Aspartate kinase | L-Aspartate + ATP <=> 4-Phospho-L-aspartate + ADP | cytosol | 2.7.2.4 | WP_013961234.1 | -
Aspartate-semialdehyde dehydrogenase | L-Aspartate 4-semialdehyde + Nicotinamide adenine dinucleotide phosphate + Phosphate <=> 4-Phospho-L-aspartate + H+ + Nicotinamide adenine dinucleotide phosphate - reduced | cytosol | 1.2.1.11 | WP_013964055.1 | -
L-allo-threonine dehydrogenase | L-Allo-threonine + Nicotinamide adenine dinucleotide phosphate <=> L-2-Amino-3-oxobutanoate + H+ + Nicotinamide adenine dinucleotide phosphate - reduced | cytosol | 1.1.1.381 | WP_013960816.1 | -
Homoserine dehydrogenase (NADPH) | L-Homoserine + Nicotinamide adenine dinucleotide phosphate <=> L-Aspartate 4-semialdehyde + H+ + Nicotinamide adenine dinucleotide phosphate - reduced | cytosol | 1.1.1.3 | WP_013961926.1 | -
Dihydrodipicolinate synthase | L-Aspartate 4-semialdehyde + Pyruvate => 2,3-Dihydrodipicolinate + H+ + 2 H2O | cytosol | - | WP_013960157.1 | -
Dihydrodipicolinate reductase (NADPH) | 2,3-Dihydrodipicolinate + H+ + Nicotinamide adenine dinucleotide phosphate - reduced => Nicotinamide adenine dinucleotide phosphate + 2,3,4,5-Tetrahydrodipicolinate | cytosol | 1.3.1.26 | WP_013963675.1 | -
Tetrahydrodipicolinate succinylase | H2O + Succinyl-CoA + 2,3,4,5-Tetrahydrodipicolinate => Coenzyme A + N-Succinyl-2-L-amino-6-oxoheptanedioate | cytosol | 2.3.1.117 | WP_013964155.1 | -
Succinyldiaminopimelate transaminase | 2-Oxoglutarate + N-Succinyl-LL-2,6-diaminoheptanedioate <=> L-Glutamate + N-Succinyl-2-L-amino-6-oxoheptanedioate | cytosol | 2.6.1.17 | WP_013962902.1 or WP_013963099.1 or WP_044025754.1 | -
Succinyl-diaminopimelate desuccinylase | H2O + N-Succinyl-LL-2,6-diaminoheptanedioate => LL-2,6-Diaminoheptanedioate + Succinate | cytosol | 3.5.1.18 | WP_013964152.1 or WP_013984588.1 | -
Diaminopimelate epimerase | LL-2,6-Diaminoheptanedioate <=> Meso-2,6-Diaminoheptanedioate | cytosol | 5.1.1.7 | WP_044025454.1 | -
Diaminopimelate decarboxylase | Meso-2,6-Diaminoheptanedioate + H+ => CO2 + L-Lysine | cytosol | 4.1.1.20 | WP_013962977.1 | -
Threonine synthase | H2O + O-Phospho-L-homoserine => Phosphate + L-Threonine | cytosol | 4.2.3.1 | WP_013961218.1 | -